Arginine and proline metabolism in Lutispora thermophila DSM 19022
Subsystem of EMBL GEMs Lutispora thermophila DSM 19022, a genome-scale metabolic model of Lutispora thermophila DSM 19022. It holds 20 reactions and 17 genes.
The model file names no subsystems; reactions are grouped by the subsystem or pathway that their identifiers have in BiGG, VMH, KEGG or MetaCyc, so a group may be only a fragment of its pathway.

1. Adenosylmethionine decarboxylase, EC 4.1.1.50
   S-Adenosyl-L-methionine + H+ → S-Adenosylmethioninamine + CO2  (cytosol)
   Genes: WP_073024397.1

2. Spermidine synthase, EC 2.5.1.16
   S-Adenosylmethioninamine + Putrescine → 5-Methylthioadenosine + H+ + Spermidine  (cytosol)
   Genes: WP_073024395.1

3. Methylthioadenosine nucleosidase, EC 3.2.2.9
   5-Methylthioadenosine + H2O → 5-Methylthio-D-ribose + Adenine  (cytosol)
   Genes: WP_084524307.1

4. 5  methylthioadenosine phosphorylase, EC 2.4.2.28
   5-Methylthioadenosine + Phosphate → Adenine + 5-Methylthio-5-deoxy-D-ribose 1-phosphate  (cytosol)
   Genes: WP_073026508.1

5. 5-methylthioribose-1-phosphate isomerase, EC 5.3.1.23
   5-Methylthio-5-deoxy-D-ribose 1-phosphate ⇌ 5-Methylthio-5-deoxy-D-ribulose 1-phosphate  (cytosol)
   Genes: WP_073024666.1

6. 5-Methylthio-5-deoxy-D-ribulose 1-phosphate dehydratase, EC 4.2.1.109
   5-Methylthio-5-deoxy-D-ribulose 1-phosphate → H2O + 2,3-diketo-5-methylthio-1-phosphopentane  (cytosol)

7. 2,3-diketo-5-methylthio-1-phosphopentane degradation reaction
   H2O + O2 + 2,3-diketo-5-methylthio-1-phosphopentane → Formate + 2 H+ + Phosphate + 2-keto-4-methylthiobutyrate  (cytosol)

8. 2-keto-4-methylthiobutyrate transamination, EC 2.6.1.5, 2.6.1.57
   L-Glutamate + 2-keto-4-methylthiobutyrate → 2-Oxoglutarate + L-Methionine  (cytosol)
   Genes: WP_073025626.1 or WP_073027437.1

9. Ornithine transaminase, EC 2.6.1.13
   2-Oxoglutarate + Ornithine → L-Glutamate + L-Glutamate 5-semialdehyde  (cytosol)

10. L-glutamate 5-semialdehyde dehydratase (spontaneous)
   L-Glutamate 5-semialdehyde → 1-Pyrroline-5-carboxylate + H+ + H2O  (cytosol)
   Genes: none (spontaneous)

11. 1-pyrroline-5-carboxylate dehydrogenase, EC 1.5.1.12
   1-Pyrroline-5-carboxylate + 2 H2O + Nicotinamide adenine dinucleotide → L-Glutamate + H+ + Nicotinamide adenine dinucleotide - reduced  (cytosol)
   Genes: WP_073025572.1

12. Putrescine Transaminase, EC 2.6.1.82
   2-Oxoglutarate + Putrescine → 4-Aminobutanal + L-Glutamate  (cytosol)

13. Aminobutyraldehyde dehydrogenase, EC 1.2.1.3
   4-Aminobutanal + H2O + Nicotinamide adenine dinucleotide → 4-Aminobutanoate + 2 H+ + Nicotinamide adenine dinucleotide - reduced  (cytosol)
   Genes: WP_073025086.1

14. Aminopeptidase (pro-gly)
   H2O + L-Prolinylglycine → Glycine + L-Proline  (cytosol)
   Genes: WP_073023766.1 or WP_073024475.1

15. Ornithine carbamoyltransferase, EC 2.1.3.3
   Carbamoyl phosphate + Ornithine ⇌ L-Citrulline + H+ + Phosphate  (cytosol)
   Genes: WP_073024220.1

16. Argininosuccinate synthase, EC 6.3.4.5
   L-Aspartate + ATP + L-Citrulline → AMP + N(omega)-(L-Arginino)succinate + H+ + Diphosphate  (cytosol)
   Genes: WP_073024032.1

17. Argininosuccinate lyase, EC 4.3.2.1
   N(omega)-(L-Arginino)succinate ⇌ L-Arginine + Fumarate  (cytosol)
   Genes: WP_073023626.1

18. Arginine decarboxylase, EC 4.1.1.19
   L-Arginine + H+ → Agmatine + CO2  (cytosol)
   Genes: WP_073024061.1 or WP_073026509.1

19. Ornithine cyclodeaminase, EC 4.3.1.12
   Ornithine → Ammonium + L-Proline  (cytosol)
   Genes: WP_073026761.1

20. Ornithine Decarboxylase, EC 4.1.1.17
   H+ + Ornithine → CO2 + Putrescine  (cytosol)
   Genes: WP_073026509.1